Organism: Rattus norvegicus (translated from human by orthology)

Regulation collected from pathway and interaction resources:
1. Creb1 (Cyclic AMP-responsive element-binding protein 1) activates [this gene product] [SPIKE; PMID 20864035]
2. Signalling regulators without a cited paper, each inhibits [this gene product]: Mapk1, Mapk3, Src [Wang]
3. Barx2 induces transcription of [this gene product] [GOA; PMID 14744868]
4. Binding partners, no direction known: App [HINT, InnateDB; PMID 21244100, 21832049]; Mapk8ip2 [HINT, HPRD; PMID 33961781, 11378392]

Target: A0A8I6A2F9
Identifier: A0A8I6A2F9